Organism: Mus musculus (translated from human by orthology)
Evidence: text mining, prediction, high-throughput screens or automatic expansion of pathway diagrams; not curated as such by hand

Text-mined or predicted regulation:
1. E2f4 (Transcription factor E2F4) regulates transcription of [this gene product] [ENCODE-proximal, HTRIdb, ReMap, DoRothEA confidence D; PMID 17531812]
2. Transcription factors without a cited paper, each regulates transcription of [this gene product]: Egr1 [PAZAR, DoRothEA confidence D]

Target: Ribc1
Identifier: Q9D0B8
Protein name: RIB43A-like with coiled-coils protein 1